# Phytohormone action > ethylene > biosynthesis

Organism: Carica papaya
Source: MapMan bin assignment (PLAZA 5.0)

Phytohormone action > ethylene > biosynthesis > 1-aminocyclopropane-1-carboxylate (ACC) synthase (5):
Cpa.g.sc129.60, Cpa.g.sc1322.1, Cpa.g.sc1466.1, Cpa.g.sc631.2, Cpa.g.sc922.3

Phytohormone action > ethylene > biosynthesis > 1-aminocyclopropane-1-carboxylate (ACC) oxidase (3):
- Cpa.g.sc132.27
- Cpa.g.sc152.58
- Cpa.g.sc64.148

Phytohormone action > ethylene > biosynthesis > regulatory substrate adaptor of CUL3-BTB E3 ubiquitin ligase (ETO) (3):
- Cpa.g.sc120.34
- Cpa.g.sc2.393
- Cpa.g.sc52.113

Identifier: 11.5.1
Parent bin: Phytohormone action > ethylene
Child terms with annotated genes: Phytohormone action > ethylene > biosynthesis > 1-aminocyclopropane-1-carboxylate (ACC) synthase (5); Phytohormone action > ethylene > biosynthesis > 1-aminocyclopropane-1-carboxylate (ACC) oxidase (3); Phytohormone action > ethylene > biosynthesis > regulatory substrate adaptor of CUL3-BTB E3 ubiquitin ligase (ETO) (3)
